Organism: Quercus lobata
Source: MapMan bin assignment (PLAZA 5.0)

Genes assigned to this bin (1):
- QL12p000342

MapMan bin: Solute transport > carrier-mediated transport > glycerate:glycolate transporter (PLGG1)
Identifier: 24.2.18
Parent bin: Solute transport > carrier-mediated transport
